A KEGG organism pathway
Organism: Natronorubrum bangense (Prokaryotes > Archaea > Methanobacteriota > Natronorubrum)
Derived from the reference map by orthology, which does not show that the pathway is active here.

[Reaction sequence 1 (genes listed for only part of it)]
(1) L-Glutamate => 4-Aminobutanoate. Reaction R00261. No gene is listed for this step.
(2) 4-Aminobutanoate <=> Succinate semialdehyde. 4-Aminobutanoate + 2-Oxoglutarate <=> Succinate semialdehyde + L-Glutamate (R01648, EC 2.6.1.19). Catalysed by 4-aminobutyrate aminotransferase: DV706_13515, DV706_10690.
(3) Succinate semialdehyde => Succinate. Succinate semialdehyde + NAD+ + H2O <=> Succinate + NADH + H+ (R00713, EC 1.2.1.16). Catalysed by succinate-semialdehyde dehydrogenase / glutarate-semialdehyde dehydrogenase: DV706_05670. Alternatively: Succinate semialdehyde + NADP+ + H2O <=> Succinate + NADPH + H+ (R00714, EC 1.2.1.16, 1.2.1.79). Catalysed by succinate-semialdehyde dehydrogenase / glutarate-semialdehyde dehydrogenase: DV706_05670.

[Further reactions]
* L-Glutamate <=> Ammonia + 2-Oxoglutarate. L-Glutamate + NAD+ + H2O <=> 2-Oxoglutarate + Ammonia + NADH + H+ (R00243, EC 1.4.1.3). Catalysed by glutamate dehydrogenase (NAD(P)+): DV706_15830, DV706_15845, DV706_01425, DV706_01440, DV706_10720.
* L-Glutamate <=> Ammonia + 2-Oxoglutarate. L-Glutamate + NADP+ + H2O <=> 2-Oxoglutarate + Ammonia + NADPH + H+ (R00248, EC 1.4.1.3). Catalysed by glutamate dehydrogenase (NAD(P)+): DV706_15830, DV706_15845, DV706_01425, DV706_01440, DV706_10720.
* L-Glutamate => L-Glutamine. ATP + L-Glutamate + Ammonia <=> ADP + Orthophosphate + L-Glutamine (R00253, EC 6.3.1.2). Catalysed by glutamine synthetase: glnA (DV706_09820), glnA (DV706_19505).
* L-Glutamine => Ammonia + L-Glutamate. L-Glutamine + H2O <=> L-Glutamate + Ammonia (R00256, EC 3.5.1.2, 6.3.5.5). Catalysed by carbamoyl-phosphate synthase large subunit: DV706_04385; carbamoyl-phosphate synthase small subunit: DV706_03470; phosphoribosylformylglycinamidine synthase subunit PurQ / glutaminase: purQ (DV706_04260).
* L-Glutamine => Carbamoyl phosphate. 2 ATP + L-Glutamine + HCO3- + H2O <=> 2 ADP + Orthophosphate + L-Glutamate + Carbamoyl phosphate (R00575, EC 6.3.5.5). Catalysed by carbamoyl-phosphate synthase large subunit: DV706_04385; carbamoyl-phosphate synthase small subunit: DV706_03470.
* L-Glutamine => D-Glucosamine 6-phosphate. L-Glutamine + D-Fructose 6-phosphate <=> L-Glutamate + D-Glucosamine 6-phosphate (R00768, EC 2.6.1.16). Catalysed by glutamine---fructose-6-phosphate transaminase (isomerizing): glmS (DV706_02510), glmS (DV706_00150), glmS (DV706_17120), glmS (DV706_19835).
* L-Glutamine => 5-Phosphoribosylamine. 5-Phosphoribosylamine + Diphosphate + L-Glutamate <=> L-Glutamine + 5-Phospho-alpha-D-ribose 1-diphosphate + H2O (R01072, EC 2.4.2.14). Catalysed by amidophosphoribosyltransferase: purF (DV706_10990).
* Pyruvate => L-Alanine. L-Alanine + NAD+ + H2O <=> Pyruvate + Ammonia + NADH + H+ (R00396, EC 1.4.1.1). Catalysed by alanine dehydrogenase: DV706_12855, DV706_07475.
* L-Alanine => Pyruvate. L-Alanine + Glyoxylate <=> Pyruvate + Glycine (R00369, EC 2.6.1.44). Catalysed by alanine-glyoxylate transaminase / serine-glyoxylate transaminase / serine-pyruvate transaminase: DV706_14615.
* L-Aspartate <=> Oxaloacetate. L-Aspartate + 2-Oxoglutarate <=> Oxaloacetate + L-Glutamate (R00355, EC 2.6.1.1). Catalysed by aspartate aminotransferase: DV706_02390, DV706_14360, DV706_11175.
* L-Aspartate => Oxaloacetate. L-Aspartate + H2O + Oxygen <=> Oxaloacetate + Ammonia + Hydrogen peroxide (R00357, EC 1.4.3.16). Catalysed by L-aspartate oxidase: DV706_08695.
* L-Asparagine => L-Aspartate. L-Asparagine + H2O <=> L-Aspartate + Ammonia (R00485, EC 3.5.1.1). Catalysed by L-asparaginase: DV706_21380, DV706_05665; L-asparaginase / beta-aspartyl-peptidase: DV706_08790.
* L-Aspartate <=> L-Asparagine. ATP + L-Aspartate + L-Glutamine + H2O <=> AMP + Diphosphate + L-Asparagine + L-Glutamate (R00578, EC 6.3.5.4). Catalysed by asparagine synthase (glutamine-hydrolysing): DV706_10590, DV706_15085, DV706_18150.
* L-Aspartate => N6-(1,2-Dicarboxyethyl)-AMP. GTP + IMP + L-Aspartate <=> GDP + Orthophosphate + N6-(1,2-Dicarboxyethyl)-AMP (R01135, EC 6.3.4.4). Catalysed by adenylosuccinate synthase: DV706_01770, DV706_15500.
* N6-(1,2-Dicarboxyethyl)-AMP => Fumarate. N6-(1,2-Dicarboxyethyl)-AMP <=> Fumarate + AMP (R01083, EC 4.3.2.2). Catalysed by adenylosuccinate lyase: DV706_03460.
* L-Aspartate => N-Carbamoyl-L-aspartate. Carbamoyl phosphate + L-Aspartate <=> Orthophosphate + N-Carbamoyl-L-aspartate (R01397, EC 2.1.3.2). Catalysed by aspartate carbamoyltransferase catalytic subunit: pyrB (DV706_13370); aspartate carbamoyltransferase regulatory subunit: DV706_13365.
* L-Aspartate => N-(L-Arginino)succinate. ATP + L-Citrulline + L-Aspartate <=> AMP + Diphosphate + N-(L-Arginino)succinate (R01954, EC 6.3.4.5). Catalysed by argininosuccinate synthase: DV706_07675.
* N-(L-Arginino)succinate => Fumarate. N-(L-Arginino)succinate <=> Fumarate + L-Arginine (R01086, EC 4.3.2.1). Catalysed by argininosuccinate lyase: argH (DV706_07680).

Name of this pathway: Alanine, aspartate and glutamate metabolism - Natronorubrum bangense
KEGG pathway nbg00250
Class: Metabolism > Amino acid metabolism

[Modules complete in this genome]
* Methylaspartate cycle (M00740)
